Organism: Mycolicibacterium sediminis. Proteins placed by automatic annotation (unreviewed entries).

Other members. Genes: MSEDJ_33060 (A0A7I7QT28)

Pathway: phytoene biosynthesis (carotenoid biosynthesis) in Mycolicibacterium sediminis.
